MapMan bin: Photosynthesis > photophosphorylation > photosystem I > LHC-I complex > component LHCa3
Species: Chenopodium quinoa
Database: MapMan bin assignment (MapMan store resource 546)
Identifier: 1.1.4.1.3
Parent bin: Photosynthesis > photophosphorylation > photosystem I > LHC-I complex

Genes assigned to this bin (2):
- aur62036844-ra
- aur62040811-ra
